Organism: Mycolicibacterium helvum. Proteins placed by automatic annotation (unreviewed entries).

Member. Genes: hypF (MHEL_42300, A0A7I7T9P5)
  C-terminal L-cysteinyl-[HypE protein] + carbamoyl phosphate + ATP + H2O = C-terminal S-carboxamide-L-cysteinyl-[HypE protein] + AMP + phosphate + diphosphate + H(+) [RHEA:55636]

Pathway: [NiFe] hydrogenase maturation (protein modification) in Mycolicibacterium helvum.
